# Monobactam biosynthesis - Neptunomonas japonica
KEGG pathway njp00261
Organism: Neptunomonas japonica (Prokaryotes > Bacteria > other Gammaproteobacteria > Neptunomonas)
The steps and any description are KEGG's general ones. This genome's genes are matched to them by orthology.
Only part of this genome's gene assignments is listed here.
Class: Metabolism > Biosynthesis of other secondary metabolites

[Reactions]
- L-Aspartate => 4-Phospho-L-aspartate. ATP + L-Aspartate <=> ADP + 4-Phospho-L-aspartate (R00480, EC 2.7.2.4). Catalysed by aspartate kinase: lysC (NEJAP_0653).
- Sulfate => Adenylyl sulfate. ATP + Sulfate <=> Diphosphate + Adenylyl sulfate (R00529, EC 2.7.7.4). Catalysed by sulfate adenylyltransferase subunit 1: cysNC (NEJAP_1029); sulfate adenylyltransferase subunit 2: cysD (NEJAP_1030).
- Pyruvate + L-Aspartate 4-semialdehyde => (2S,4S)-4-Hydroxy-2,3,4,5-tetrahydrodipicolinate. L-Aspartate 4-semialdehyde + Pyruvate <=> (2S,4S)-4-Hydroxy-2,3,4,5-tetrahydrodipicolinate + H2O (R10147, EC 4.3.3.7). Catalysed by 4-hydroxy-tetrahydrodipicolinate synthase: dapA (NEJAP_2094).
- (2S,4S)-4-Hydroxy-2,3,4,5-tetrahydrodipicolinate => 2,3,4,5-Tetrahydrodipicolinate. 2,3,4,5-Tetrahydrodipicolinate + NAD+ + H2O <=> (2S,4S)-4-Hydroxy-2,3,4,5-tetrahydrodipicolinate + NADH + H+ (R04198, EC 1.17.1.8). Catalysed by 4-hydroxy-tetrahydrodipicolinate reductase: dapB (NEJAP_0459).
- (2S,4S)-4-Hydroxy-2,3,4,5-tetrahydrodipicolinate => 2,3,4,5-Tetrahydrodipicolinate. 2,3,4,5-Tetrahydrodipicolinate + NADP+ + H2O <=> (2S,4S)-4-Hydroxy-2,3,4,5-tetrahydrodipicolinate + NADPH + H+ (R04199, EC 1.17.1.8). Catalysed by 4-hydroxy-tetrahydrodipicolinate reductase: dapB.

[Other genes on the map]
- NEJAP_1472: aspartate-semialdehyde dehydrogenase [K00133; EC 1.2.1.11]
- NEJAP_1473: aspartate-semialdehyde dehydrogenase [K00133; EC 1.2.1.11]
